Estrogen biosynthesis in Saimiri boliviensis boliviensis

Class: Steroid biosynthesis. Proteins placed by automatic annotation (unreviewed entries).

Member: 17beta-estradiol 17-dehydrogenase (EC 1.1.1.62). Genes: ENSSBOG00000034608.1 (A0A2K6UYM0)
  17beta-estradiol + NADP(+) = estrone + NADPH + H(+) [RHEA:24616]
  17beta-estradiol + NAD(+) = estrone + NADH + H(+) [RHEA:24612]
